Base excision repair - Cryptococcus decagattii
KEGG pathway cdec03410
Organism: Cryptococcus decagattii (Eukaryotes > Fungi > Basidiomycetes > Tremellomycetes)
The steps and any description are KEGG's general ones. This genome's genes are matched to them by orthology.
Class: Genetic Information Processing > Replication and repair

[Genes]
  IAS62_000598 (89987374): DNA-3-methyladenine glycosylase II [K01247; EC 3.2.2.21]
  IAS62_004872 (89991643): DNA polymerase epsilon subunit 1 [K02324; EC 2.7.7.7]
  IAS62_004107 (89990879): DNA polymerase epsilon subunit 2 [K02325; EC 2.7.7.7]
  IAS62_005884 (89992653): DNA polymerase epsilon subunit 3 [K02326; EC 2.7.7.7]
  IAS62_004785 (89991556): DNA polymerase delta subunit 1 [K02327; EC 2.7.7.7]
  IAS62_003128 (89989901): DNA polymerase delta subunit 2 [K02328]
  IAS62_003083 (89989856): DNA polymerase gamma 1 [K02332; EC 2.7.7.7]
  IAS62_000850 (89987626): DNA polymerase delta subunit 3 [K03504]
  IAS62_005469 (89992239): DNA polymerase delta subunit 4 [K03505]
  IAS62_002938 (89989711): DNA polymerase epsilon subunit 4 [K03506; EC 2.7.7.7]
  IAS62_006050 (89992819): DNA polymerase lambda [K03512; EC 2.7.7.7, 4.2.99.-]
  IAS62_003653 (89990425): A/G-specific adenine glycosylase [K03575; EC 3.2.2.31]
  IAS62_001722 (89988496): uracil-DNA glycosylase [K03648; EC 3.2.2.27]
  IAS62_003345 (89990118): N-glycosylase/DNA lyase [K03660; EC 3.2.2.-, 4.2.99.18]
  IAS62_000543 (89987319): flap endonuclease-1 [K04799; EC 3.1.-.-]
  IAS62_005919 (89992688): proliferating cell nuclear antigen [K04802]
  IAS62_001621 (89988395): bifunctional polynucleotide phosphatase/kinase [K08073; EC 3.1.3.32, 2.7.1.78]
  IAS62_005717 (89992487): formamidopyrimidine-DNA glycosylase [K10563; EC 3.2.2.23, 4.2.99.18]
  IAS62_002515 (89989288): DNA ligase 1 [K10747; EC 6.5.1.1, 6.5.1.6, 6.5.1.7]
  IAS62_004861 (89991632): replication factor C subunit 1 [K10754]
  IAS62_002819 (89989592): replication factor C subunit 2/4 [K10755]
  IAS62_005698 (89992468): replication factor C subunit 2/4 [K10755]
  IAS62_002205 (89988979): replication factor C subunit 3/5 [K10756]
  IAS62_006432 (89993200): replication factor C subunit 3/5 [K10756]
  IAS62_004983 (89991754): AP endonuclease 1 [K10771; EC 3.1.11.2]
  IAS62_005643 (89992413): AP endonuclease 1 [K10771; EC 3.1.11.2]
  IAS62_002935 (89989708): endonuclease III [K10773; EC 3.2.2.-, 4.2.99.18]
  IAS62_000340 (89987116): tyrosyl-DNA phosphodiesterase 1 [K10862; EC 3.1.4.-]
  IAS62_001055 (89987830): aprataxin [K10863; EC 3.6.1.70, 3.6.1.71, 3.6.1.72]
  IAS62_003811 (89990583): thymine-DNA glycosylase [K20813; EC 3.2.2.29]
